Hexose metabolism in Polymorphobacter multimanifer

Class: Carbohydrate metabolism. Proteins placed by automatic annotation (unreviewed entries).

Member: aldose 1-epimerase (EC 5.1.3.3). Genes: FHS79_001958 (A0A841L4K1), FHS79_000640 (A0A841L694)
  alpha-D-glucose = beta-D-glucose [RHEA:10264]
